Organism: Zea mays Ms71
Source: MaizeGDB_E2P2_Ms71 E2P2 pathway table (computationally predicted pathway/genome database)

Steps:
1. geranylgeranyl diphosphate => 9α-copalyl diphosphate (EC 5.5.1.14)
   enzyme: syn-copalyl-diphosphate synthase, encoded by Zm00035ab172230, Zm00035ab431420
2. 9α-copalyl diphosphate => stemod-13(17)-ene + diphosphate (EC 4.2.3.34)
   enzyme: stemod-13(17)-ene synthase, encoded by Zm00035ab048700
3. stemod-13(17)-ene + a reduced [NADPH-hemoprotein reductase] + dioxygen => 9β-stemod-13(17)-en-19-ol + an oxidized [NADPH-hemoprotein reductase] + H2O
   no enzyme is linked to this step in the database
4. 9β-stemod-13(17)-en-19-ol + a reduced [NADPH-hemoprotein reductase] + dioxygen => 9β-stemod-13(17)-en-19-al + an oxidized [NADPH-hemoprotein reductase] + 2 H2O
   no enzyme is linked to this step in the database
5. 9β-stemod-13(17)-en-19-al + a reduced [NADPH-hemoprotein reductase] + dioxygen => 9β-stemod-13(17)-en-19-oate + an oxidized [NADPH-hemoprotein reductase] + H2O
   no enzyme is linked to this step in the database
6. stemod-13(17)-ene + 3 reduced [NADPH-hemoprotein reductase] + 3 dioxygen => 9β-stemod-13(17)-en-19-oate + 3 oxidized [NADPH-hemoprotein reductase] + 4 H2O (EC 1.14.14.111)
   no enzyme is linked to this step in the database
   follows step 2
7. 9α-copalyl diphosphate => stemar-13-ene + diphosphate (EC 4.2.3.33)
   no enzyme is linked to this step in the database
   follows step 1
8. 9α-copalyl diphosphate => (-)-9β-pimara-7,15-diene + diphosphate (EC 4.2.3.35)
   no enzyme is linked to this step in the database
   follows step 1
9. geranylgeranyl diphosphate => (-)-ent-copalyl diphosphate (EC 5.5.1.13)
   enzyme: ent-copalyl diphosphate synthase, encoded by Zm00035ab021650, Zm00035ab049710, Zm00035ab172220, Zm00035ab172260, Zm00035ab172300, Zm00035ab172350, Zm00035ab172370, Zm00035ab172380, Zm00035ab172390, Zm00035ab172400, Zm00035ab172420, Zm00035ab172460, Zm00035ab172470, Zm00035ab460610, Zm00035ab460630
10. (-)-ent-copalyl diphosphate => ent-sandaracopimaradiene + diphosphate (EC 4.2.3.29)
   no enzyme is linked to this step in the database
11. (-)-ent-copalyl diphosphate => ent-cassa-12,15-diene + diphosphate (EC 4.2.3.28)
   no enzyme is linked to this step in the database
   follows step 9
12. (-)-ent-copalyl diphosphate => ent-pimara-8(14),15-diene + diphosphate (EC 4.2.3.30)
   enzyme: ent-pimara-8(14),15-diene synthase, encoded by Zm00035ab048710, Zm00035ab137520
   follows step 9

Genes (20): Zm00035ab172230, Zm00035ab431420, Zm00035ab048700, Zm00035ab021650, Zm00035ab049710, Zm00035ab172220, Zm00035ab172260, Zm00035ab172300, Zm00035ab172350, Zm00035ab172370, Zm00035ab172380, Zm00035ab172390, Zm00035ab172400, Zm00035ab172420, Zm00035ab172460, Zm00035ab172470, Zm00035ab460610, Zm00035ab460630, Zm00035ab048710, Zm00035ab137520

The pathway described above is: diterpene phytoalexins precursors biosynthesis

Identifier: PWY-2981
Pathway class: Diterpenoid Biosynthesis; Terpenoid Phytoalexin Biosynthesis
Expected taxonomic range: Poaceae
Expected taxonomic range: Poaceae
References: PMID 15341631, 14675427, 15280039, 16215852, 11149940

Summary (from the reference record of this pathway):
General information: Phytoalexins are low-molecular weight compounds that are synthesized and accumulated in plants after exposure to microorganisms. They have been suggested to serve as plant antibiotics in the defense systems of plants [PMID 11149940]. Biosynthesis of phytoalexins is induced in infected leaves of rice plants. Four structurally distinct types of polycyclic diterpenes, oryzalexins A-F, (-)-phytocassanes A-E, momilactones A and B, and oryzalexin S, have been identified as phytoalexins in the infected rice leaves. The diterpenes ent-cassa-12,15-diene, ent-sandaracopimara-8(14),15-diene, 9β-pimara-7,15-diene and stemar-13-ene are thought to be the precursors to phytocassanes A-E, oryzalexins A-F, momilactones A&B and oryzalexin S, respectively [PMID 14675427]. About this pathway: This branched pathways starts with the cyclization of geranylgeranyl diphosphate into ent-copalyl diphosphate and syn-copalyl diphosphate. The catalytic conversion of these two compounds into the four diterpene hydrocarbons is achieved by diterpene cyclases thought to play key roles in the biosynthesis of rice diterpenoid phytoalexins.
